Organism: Prunus persica
Source: PlantRegMap
Method: promoter scan with the factor's binding motif, no further support

Genes with the motif in their promoter (289):
Prupe.1G011800, Prupe.1G031800, Prupe.1G060400, Prupe.1G070100, Prupe.1G076300, Prupe.1G081700, Prupe.1G087100, Prupe.1G087600, Prupe.1G114100, Prupe.1G116200, Prupe.1G116300, Prupe.1G116400, Prupe.1G121500, Prupe.1G132400, Prupe.1G137300, Prupe.1G141500, Prupe.1G149700, Prupe.1G152500, Prupe.1G158100, Prupe.1G160000, Prupe.1G162900, Prupe.1G163700, Prupe.1G164000, Prupe.1G175900, Prupe.1G187100,
Prupe.1G202300, Prupe.1G203400, Prupe.1G209800, Prupe.1G215300, Prupe.1G227100, Prupe.1G234200, Prupe.1G245300, Prupe.1G246200, Prupe.1G272700, Prupe.1G272800, Prupe.1G278200, Prupe.1G281600, Prupe.1G291700, Prupe.1G291900, Prupe.1G301100, Prupe.1G310000, Prupe.1G311300, Prupe.1G327800, Prupe.1G327900, Prupe.1G332400, Prupe.1G335100, Prupe.1G365200, Prupe.1G385400, Prupe.1G390100, Prupe.1G402500,
Prupe.1G427000, Prupe.1G428400, Prupe.1G436000, Prupe.1G438900, Prupe.1G468400, Prupe.1G477600, Prupe.1G491400, Prupe.1G506600, Prupe.1G507400, Prupe.1G516300, Prupe.1G541000, Prupe.1G552100, Prupe.1G554400, Prupe.1G556000, Prupe.1G561100, Prupe.1G574500, Prupe.1G583000, Prupe.2G009100, Prupe.2G019400, Prupe.2G019500, Prupe.2G033000, Prupe.2G044100, Prupe.2G057700, Prupe.2G075700, Prupe.2G080800,
Prupe.2G103600, Prupe.2G103700, Prupe.2G120400, Prupe.2G120500, Prupe.2G126600, Prupe.2G131600, Prupe.2G131800, Prupe.2G133300, Prupe.2G143200, Prupe.2G145100, Prupe.2G151300, Prupe.2G155500, Prupe.2G156800, Prupe.2G170900, Prupe.2G175400, Prupe.2G176500, Prupe.2G184300, Prupe.2G193300, Prupe.2G208400, Prupe.2G208500, Prupe.2G218300, Prupe.2G240000, Prupe.2G256200, Prupe.2G261000, Prupe.2G264700,
Prupe.2G273100, Prupe.2G279900, Prupe.2G282200, Prupe.2G283900, Prupe.2G291500, Prupe.2G307500, Prupe.3G001900, Prupe.3G003400, Prupe.3G007500, Prupe.3G019100, Prupe.3G021400, Prupe.3G021500, Prupe.3G033000, Prupe.3G038400, Prupe.3G057400, Prupe.3G061300, Prupe.3G072800, Prupe.3G094000, Prupe.3G099100, Prupe.3G100000, Prupe.3G120000, Prupe.3G144000, Prupe.3G148300, Prupe.3G150600, Prupe.3G174100,
Prupe.3G182400, Prupe.3G205000, Prupe.3G207100, Prupe.3G235400, Prupe.3G237200, Prupe.3G264600, Prupe.3G268800, Prupe.3G268900, Prupe.3G277900, Prupe.3G302600, Prupe.3G308000, Prupe.3G316000, Prupe.4G005100, Prupe.4G007700, Prupe.4G013500, Prupe.4G051900, Prupe.4G081300, Prupe.4G090500, Prupe.4G106400, Prupe.4G106600, Prupe.4G106700, Prupe.4G106800, Prupe.4G113800, Prupe.4G161300, Prupe.4G169000,
Prupe.4G188300, Prupe.4G204900, Prupe.4G218500, Prupe.4G218600, Prupe.4G226700, Prupe.4G234600, Prupe.4G242400, Prupe.4G257400, Prupe.4G266800, Prupe.4G278600, Prupe.4G281400, Prupe.5G013900, Prupe.5G037200, Prupe.5G045300, Prupe.5G066800, Prupe.5G068000, Prupe.5G072900, Prupe.5G075100, Prupe.5G079700, Prupe.5G080300, Prupe.5G081200, Prupe.5G086600, Prupe.5G086700, Prupe.5G097900, Prupe.5G125100,
Prupe.5G128400, Prupe.5G137000, Prupe.5G144300, Prupe.5G150100, Prupe.5G174200, Prupe.5G175400, Prupe.5G178300, Prupe.5G213400, Prupe.5G213800, Prupe.5G214700, Prupe.5G222300, Prupe.5G225600, Prupe.5G231100, Prupe.5G241000, Prupe.5G243900, Prupe.6G038100, Prupe.6G046200, Prupe.6G047400, Prupe.6G047600, Prupe.6G054300, Prupe.6G074200, Prupe.6G084100, Prupe.6G123200, Prupe.6G126800, Prupe.6G168700,
Prupe.6G208400, Prupe.6G223000, Prupe.6G223500, Prupe.6G227900, Prupe.6G231200, Prupe.6G237200, Prupe.6G245000, Prupe.6G260400, Prupe.6G287100, Prupe.6G289700, Prupe.6G304400, Prupe.6G308600, Prupe.6G308900, Prupe.6G317500, Prupe.6G329300, Prupe.6G333900, Prupe.6G336800, Prupe.6G345100, Prupe.6G353100, Prupe.6G354400, Prupe.6G356800, Prupe.6G358200, Prupe.6G362400, Prupe.7G004400, Prupe.7G008800,
Prupe.7G028300, Prupe.7G033200, Prupe.7G048400, Prupe.7G051300, Prupe.7G081600, Prupe.7G111000, Prupe.7G111100, Prupe.7G113200, Prupe.7G124600, Prupe.7G132400, Prupe.7G139000, Prupe.7G142200, Prupe.7G156300, Prupe.7G159200, Prupe.7G163900, Prupe.7G169800, Prupe.7G178600, Prupe.7G214300, Prupe.7G218300, Prupe.7G270700, Prupe.8G003500, Prupe.8G003600, Prupe.8G005100, Prupe.8G015400, Prupe.8G020700,
Prupe.8G024200, Prupe.8G032200, Prupe.8G033100, Prupe.8G037100, Prupe.8G038300, Prupe.8G045000, Prupe.8G050900, Prupe.8G064800, Prupe.8G065800, Prupe.8G069300, Prupe.8G072400, Prupe.8G074300, Prupe.8G082800, Prupe.8G094300, Prupe.8G103600, Prupe.8G110100, Prupe.8G131300, Prupe.8G141500, Prupe.8G146700, Prupe.8G151000, Prupe.8G151200, Prupe.8G154000, Prupe.8G154100, Prupe.8G154200, Prupe.8G154300,
Prupe.8G154400, Prupe.8G196900, Prupe.8G201000, Prupe.8G233300, Prupe.8G241500, Prupe.8G241600, Prupe.8G246400, Prupe.8G246500, Prupe.8G249800, Prupe.8G251100, Prupe.8G251500, Prupe.8G257700, Prupe.8G263300, Prupe.I000100

Regulon: Prupe.1G313300 targets
